L-proline biosynthesis in Pedobacter antarcticus 4BY

Class: Amino-acid biosynthesis. Proteins placed by automatic annotation (unreviewed entries).

Sub-pathway: L-glutamate 5-semialdehyde from L-glutamate
Step 1 of 2: glutamate 5-kinase (EC 2.7.2.11). Genes: proB (N180_14510, A0A081PLY4)
  L-glutamate + ATP = L-glutamyl 5-phosphate + ADP [RHEA:14877]
Step 2 of 2: glutamate-5-semialdehyde dehydrogenase (EC 1.2.1.41). Genes: proA (N180_14505, A0A081PLY3)
  L-glutamate 5-semialdehyde + phosphate + NADP(+) = L-glutamyl 5-phosphate + NADPH + H(+) [RHEA:19541]

Sub-pathway: L-proline from L-glutamate 5-semialdehyde
Step 1 of 1: pyrroline-5-carboxylate reductase (EC 1.5.1.2). Genes: proC (N180_06100, A0A081PGI6)
  L-proline + NADP(+) = (S)-1-pyrroline-5-carboxylate + NADPH + 2 H(+) [RHEA:14109]
  L-proline + NAD(+) = (S)-1-pyrroline-5-carboxylate + NADH + 2 H(+) [RHEA:14105]
